MapMan bin: Coenzyme metabolism > iron-sulfur cluster assembly machinery > mitochondrial ISC system > transfer phase > chaperone (HSCA)
Species: Hordeum vulgare
Database: MapMan bin assignment (PLAZA 5.0)
Identifier: 7.11.2.2.5
Parent bin: Coenzyme metabolism > iron-sulfur cluster assembly machinery > mitochondrial ISC system > transfer phase

Genes assigned to this bin (3):
- Horvu_MOREX_5H01G428200
- Horvu_MOREX_3H01G440600
- Horvu_MOREX_4H01G542400
